Exchange and demand reactions in bacterium 336 3
Subsystem of EMBL GEMs bacterium 336 3, a genome-scale metabolic model of bacterium 336 3. It holds 143 reactions.

Boundary reactions, extracellular space, both ways: (S)-Propane-1,2-diol; D-Glucose; H2O; H+; 2-Oxobutanoate; 3,4-Dihydroxybenzoate; L-Leucine; 3-Hydroxypropanoate; L-alanine-D-glutamate-meso-2,6-diaminoheptanedioate; 4-Hydroxybenzaldehyde; 4-Hydroxy-benzyl alcohol; 4-Hydroxybenzoate; Chloride; 5-Dehydro-D-gluconate; 4-Aminobutanoate; Acetaldehyde; Acetate; Choline; Phosphate; Adenosine; Ammonium; 2-Oxoglutarate; L-Malate; L-Asparagine; L-Glutamine; L-Arginine; Allantoin; N-Acetyl-D-glucosamine(anhydrous)N-Acetylmuramic acid; D Arabinose; Fe3+; L-Lysine; Ornithine; L-Aspartate; Arsenite; Arsenate; Potassium; L-Proline; Methanol; Butanol; Butyrate (n-C4:0); Calcium; Cellulose (n=4 repeating units); Citrate; Magnesium; Mn2+; Co2+; Zinc; Succinate; Formate; Oxalate; CO2; Cu2+; Cu+; O2; L-Glutamate; Cytidine; Deoxyadenosine; Decanoate (n-C10:0); Deoxycytidine; Dodecanoate (n-C12:0); D-Serine; Deoxyuridine; Celluose (n=500 repeating units, beta-1,4 glc); D-Galacturonate; Hexadecanoate (n-C16:0); Hexadecenoate (n-C16:1); Octadecanoate (n-C18:0); Octadecenoate (n-C18:1); Tetradecanoate (n-C14:0); Ethanolamine; Ethanol; H2; Fe2+; Enterochelin; Fe-enterobactin; L-Fucose; Fumarate; Sn-Glycero-3-phosphoethanolamine; Glycerophosphoglycerol; D-Galactose; Galactitol; Reduced glutathione; D-Gluconate; D-Glucuronate; Beta-1,3/1,4-glucan (Barley, n=1500, Glc beta1->3,4 Glc); Beta-1,3/1,4-glucan (Barley, n=6, Glc beta1->3,4 Glc); Beta-1,3/1,4-glucan (Barley, n=4, Glc beta1->3,4 Glc); D-Glyceraldehyde; Glycine betaine; Glycerol; 4-Amino-4-deoxy-L-arabinose modified core oligosaccharide lipid A (G. metallireducens, variant 1); 4-Amino-4-deoxy-L-arabinose modified core oligosaccharide lipid A (G. metallireducens, variant 2); Oxidized glutathione; Hydrogen peroxide; Guanine; Carbonic acid; Hydrogen sulfide; 4-Hydroxyphenylacetate; Hypoxanthine; Hexanoate (n-C6:0); Isobutyrate; Indole 3 acetaldehyde; L-Isoleucine; KDO(2)-lipid IV(A); KDO(2)-lipid (A); D-Mannose 1-phosphate; Undecaprenyl diphosphate; Methanesulfonate; Nitrogen; NMN; Nitrite; N Ribosylnicotinamide C11H15N2O5; Nitrate; Uridine; Oxaloacetate; Undecaprenyl diphosphate galactose-rhamnose-mannose-abequose-acetyl; Octanoate (n-C8:0); Orotate; Propionate (n-C3:0); Putrescine; Pyridoxine; Pyruvate; Sulfate; L-Valine; Ribitol; Spermidine; Salmochelin-S4-Fe-III; Salmochelin-S4; Shikimate; Sulfite; Sulfur; Thiamin; Thymidine; Thymine; Toluene; Thiosulfate; Tetradecenoate (n-C14:1); Undecaprenyl phosphate; Xanthosine.
Boundary reactions, cytosol, leaves the system: 5'-deoxyribose; Heme O; Lipoate (protein bound); Siroheme.